Tyrosine metabolism - Leptodesmis sichuanensis
KEGG pathway lsc00350
Organism: Leptodesmis sichuanensis (Prokaryotes > Bacteria > Cyanobacteriota > Leptodesmis)
Projected from a reference pathway through KEGG orthologs, so not all of it need apply to this organism.
Class: Metabolism > Amino acid metabolism

## Reactions
* L-Tyrosine <=> 3-(4-Hydroxyphenyl)pyruvate. L-Tyrosine + 2-Oxoglutarate <=> 3-(4-Hydroxyphenyl)pyruvate + L-Glutamate (R00734, EC 2.6.1.1, 2.6.1.9). Catalysed by aspartate aminotransferase: KIK02_18620; histidinol-phosphate aminotransferase: hisC (KIK02_07345).
* 3-(4-Hydroxyphenyl)pyruvate => Homogentisate. 3-(4-Hydroxyphenyl)pyruvate + Oxygen <=> Homogentisate + CO2 (R02521, EC 1.13.11.27). Catalysed by 4-hydroxyphenylpyruvate dioxygenase: hppD (KIK02_07960).
* 3-(4-Hydroxyphenyl)pyruvate <=> 2-Hydroxy-3-(4-hydroxyphenyl)propenoate (R03342, EC 5.3.2.1). Catalysed by phenylpyruvate tautomerase: KIK02_05180.
* Succinate semialdehyde => Succinate. Succinate semialdehyde + NAD+ + H2O <=> Succinate + NADH + H+ (R00713, EC 1.2.1.16). Catalysed by succinate-semialdehyde dehydrogenase / glutarate-semialdehyde dehydrogenase: KIK02_03640.
* Succinate semialdehyde => Succinate. Succinate semialdehyde + NADP+ + H2O <=> Succinate + NADPH + H+ (R00714, EC 1.2.1.16, 1.2.1.79). Catalysed by succinate-semialdehyde dehydrogenase / glutarate-semialdehyde dehydrogenase: KIK02_03640.
* 3,4-Dihydroxyphenylethyleneglycol <=> 3,4-Dihydroxymandelaldehyde. 3,4-Dihydroxyphenylethyleneglycol + NAD+ <=> 3,4-Dihydroxymandelaldehyde + NADH + H+ (R04880, EC 1.1.1.1). Catalysed by S-(hydroxymethyl)glutathione dehydrogenase / alcohol dehydrogenase: KIK02_06825; acetaldehyde dehydrogenase / alcohol dehydrogenase: adhE (KIK02_12055); alcohol dehydrogenase, propanol-preferring: KIK02_02910.
